Pathway: mTOR signaling pathway - Marmota marmota marmota (Alpine marmot)
KEGG pathway mmma04150
Organism: Marmota marmota marmota (Alpine marmot) (Eukaryotes > Animals > Mammals > Rodents)
Projected from a reference pathway through KEGG orthologs, so not all of it need apply to this organism.
Class: Environmental Information Processing > Signal transduction

## Interactions and regulation (reference wiring, genes placed by orthology)
  Key: -> activation, -| inhibition, => induced expression, =| repressed expression, --- binding, -+- dissociation, ..> indirect effect, -/- lost interaction, ... state change.
  L-Leucine -| Sesn2
  Sesn2 -| Mios group (Mios, Seh1l, Wdr24, Wdr59, Sec13)
  Mios group -| Depdc5/Nprl2/Nprl3
  Depdc5/Nprl2/Nprl3 -| Rraga/Rragb
  Rraga/Rragb --- Rragc/Rragd
  L-Arginine -| Castor1
  Castor1 -| Mios group
  Castor1 --- Castor2
  Slc7a5 --- Slc3a2
  AMP -> Prkaa2/Prkaa1
  Prkaa2/Prkaa1 -> the complex of Tsc1/Tsc2 + Tbc1d7 (phosphorylation)
  Prkaa2/Prkaa1 -| Mtor (phosphorylation)
  the complex of Tsc1/Tsc2 + Tbc1d7 -| Rheb
  Rheb -> Mtor
  Mtor --- Mlst8; Telo2; Rptor; Tti1
  Mtor -> Clip1; Grb10; Lpin1/Lpin3/Lpin2; Rps6kb1/Rps6kb2 (phosphorylation)
  Mtor -| Ulk1/Ulk2; Eif4ebp1/107151960 [EIF4EBP1] (phosphorylation)
  Telo2 --- Tti1
  Eif4ebp1/107151960 [EIF4EBP1] -| Eif4e2 group (Eif4e2, Eif4e, Eif4e1b, 107135711 [EIF4E], 107138453 [EIF4E], 107147118 [EIF4E])
  Rps6kb1/Rps6kb2 -> Eif4b/107133594 [EIF4B]; Rps6/107145533 [RP-S6e] (phosphorylation)
  the complex of Stk11 + Strada/Stradb + Cab39/Cab39l -> Prkaa2/Prkaa1 (phosphorylation)
  Slc38a9 -> Lamtor1 group (Lamtor1, Lamtor2, Lamtor3, Lamtor4, 107140350 [LAMTOR1], 125617883 [LAMTOR1])
  Lamtor1 group -> the complex of Rraga/Rragb + Rragc/Rragd
  the complex of Rraga/Rragb + Rragc/Rragd -> Mtor
  Atp6v1a group (Atp6v1a, Atp6v1b1, Atp6v1b2, Atp6v1c2, Atp6v1c1, Atp6v1d, Atp6v1e2, Atp6v1e1, Atp6v1f, Atp6v1g3, Atp6v1g2, Atp6v1h) -> Lamtor1 group
  Fnip1/Fnip2/107154575 [FNIP2] --- Flcn
  the complex of Flcn + Fnip1/Fnip2/107154575 [FNIP2] -> the complex of Rraga/Rragb + Rragc/Rragd
  Skp2 -| Rraga/Rragb (ubiquitination)
  Rnf152 -| Rraga/Rragb (ubiquitination)
  Wnt1 group (Wnt1, Wnt2, Wnt2b, Wnt3a, Wnt3, Wnt4, Wnt5a, Wnt5b, Wnt6, Wnt7b, Wnt8a, Wnt8b, Wnt9a, Wnt9b, Wnt10a, Wnt10b, Wnt11, Wnt16, 107150185 [WNT7]) -> the complex of Fzd7 group (Fzd7, Fzd1, Fzd2, Fzd3, Fzd4, Fzd6, Fzd9, Fzd10, 107140236 [FZD5_8]) + Lrp6/Lrp5
  the complex of Fzd7 group + Lrp6/Lrp5 -> Dvl3/Dvl1/Dvl2
  Dvl3/Dvl1/Dvl2 -| Gsk3b
  Gsk3b -> the complex of Tsc1/Tsc2 + Tbc1d7 (phosphorylation)
  Tnf -> Tnfrsf1a
  Tnfrsf1a -> Ikbkb
  Ikbkb -| the complex of Tsc1/Tsc2 + Tbc1d7 (phosphorylation)
  Fzd7 group --- Lrp6/Lrp5
  Ddit4 -> the complex of Tsc1/Tsc2 + Tbc1d7
  Deptor -| Mtor
  Pten -| Phosphatidylinositol-3,4,5-trisphosphate (phosphorylation)
  Phosphatidylinositol-3,4,5-trisphosphate -> Pdpk1
  Pdpk1 -> Akt3/Akt1/Akt2 (phosphorylation)
  Akt3/Akt1/Akt2 -> Chuk
  Akt3/Akt1/Akt2 -| Akt1s1; the complex of Tsc1/Tsc2 + Tbc1d7 (phosphorylation)
  Akt1s1 -| Rptor; Mtor
  Chuk -> Mtor (phosphorylation)
  Mtor --- Rictor
  Mtor -> Rhoa/107142324 [RHOA]/107153326 [RHOA]; Prkca/Prkcb/Prkcg; Sgk1 (phosphorylation)
  Rictor --- Mapkap1; Prr5l/Prr5
  Igf1/Ins -> Igf1r/Insr
  Igf1r/Insr -> Grb2; Irs1
  Grb2 -> Sos1/Sos2
  Sos1/Sos2 -> Hras/Kras/Nras
  Hras/Kras/Nras -> Braf/Raf1
  Braf/Raf1 -> Map2k1/Map2k2 (phosphorylation)
  Map2k1/Map2k2 -> Mapk3/Mapk1 (phosphorylation)
  Mapk3/Mapk1 -> Rps6ka1 group (Rps6ka1, Rps6ka3, Rps6ka2, Rps6ka6) (phosphorylation)
  Mapk3/Mapk1 -| the complex of Tsc1/Tsc2 + Tbc1d7 (phosphorylation)
  Rps6ka1 group -| the complex of Tsc1/Tsc2 + Tbc1d7 (phosphorylation)
  Irs1 -> Pik3cb group (Pik3cb, Pik3ca, Pik3cd, Pik3r1, Pik3r3, Pik3r2) (phosphorylation)
  Pik3cb group -> Phosphatidylinositol-3,4,5-trisphosphate
  Pik3cb group -> Mtor (phosphorylation)
  Grb10 -| Igf1r/Insr
  Rps6kb1/Rps6kb2 -| Irs1 (phosphorylation)

## Genes
  Wnt2 (107144491): protein Wnt-2 [K00182]
  Wnt2b (107156150): protein Wnt-2b [K00182]
  Wnt3a (107153302): protein Wnt-3a [K00312]
  Wnt3 (107160515): proto-oncogene Wnt-3 [K00312]
  Wnt4 (107142152): protein Wnt-4 [K00408]
  Wnt5a (107149617): LOW QUALITY PROTEIN: protein Wnt-5a [K00444]
  Wnt5b (107155012): protein Wnt-5b isoform X3 [K00444]
  Wnt6 (107138480): protein Wnt-6 [K00445]
  107150185: wingless-type MMTV integration site family, member 7 [K00572]
  Wnt7b (107155744): protein Wnt-7b [K00572]
  Wnt8a (107141176): protein Wnt-8a [K00714]
  Wnt8b (107149946): protein Wnt-8b [K00714]
  Pik3cb (107143149): phosphatidylinositol 4,5-bisphosphate 3-kinase catalytic subunit beta isoform isoform X1 [K00922; EC 2.7.1.153]
  Pik3ca (107149519): phosphatidylinositol 4,5-bisphosphate 3-kinase catalytic subunit alpha isoform [K00922; EC 2.7.1.153]
  Pik3cd (107155522): phosphatidylinositol 4,5-bisphosphate 3-kinase catalytic subunit delta isoform isoform X1 [K00922; EC 2.7.1.153]
  Wnt9a (107153234): protein Wnt-9a isoform X1 [K01064]
  Wnt9b (107160533): protein Wnt-9b [K01064]
  Pten (107153335): phosphatidylinositol 3,4,5-trisphosphate 3-phosphatase and dual-specificity protein phosphatase PTEN isoform X1 [K01110; EC 3.1.3.16, 3.1.3.48, 3.1.3.67]
  Wnt10a (107138402): protein Wnt-10a [K01357]
  Wnt10b (107148595): protein Wnt-10b isoform X1 [K01357]
  Wnt11 (107135499): protein Wnt-11 isoform X1 [K01384]
  Wnt16 (107144604): protein Wnt-16 [K01558]
  Atp6v1h (107142388): V-type H+-transporting ATPase subunit H [K02144]
  Atp6v1a (107136306): V-type proton ATPase catalytic subunit A [K02145; EC 7.1.2.2]
  Atp6v1b1 (107137189): V-type H+-transporting ATPase subunit B [K02147]
  Atp6v1b2 (107153951): V-type H+-transporting ATPase subunit B [K02147]
  Atp6v1c2 (107137500): V-type H+-transporting ATPase subunit C [K02148]
  Atp6v1c1 (107142846): V-type H+-transporting ATPase subunit C [K02148]
  Atp6v1d (107146239): V-type H+-transporting ATPase subunit D [K02149]
  Atp6v1e2 (107137117): V-type H+-transporting ATPase subunit E [K02150]
  Atp6v1e1 (107155035): V-type H+-transporting ATPase subunit E [K02150]
  Atp6v1f (107144534): V-type H+-transporting ATPase subunit F [K02151]
  Atp6v1g3 (107140382): V-type H+-transporting ATPase subunit G [K02152]
  Atp6v1g2 (107143712): V-type H+-transporting ATPase subunit G [K02152]
  Fzd2 (107150685): frizzled-2 [K02235]
  Fzd3 (107153882): frizzled-3 [K02329]
  Dvl3 (107154316): segment polarity protein dishevelled homolog DVL-3 [K02353]
  Dvl1 (107155457): segment polarity protein dishevelled homolog DVL-1 [K02353]
  Dvl2 (107157968): segment polarity protein dishevelled homolog DVL-2 isoform X1 [K02353]
  Fzd4 (107156646): frizzled-4 [K02354]
  107140236: frizzled 5/8 [K02375]
  Fzd6 (107142849): frizzled-6 isoform X1 [K02376]
  Fzd7 (107138616): frizzled-7 [K02432]
  Fzd1 (107156284): frizzled-1 [K02432]
  Pik3r1 (107139438): phosphatidylinositol 3-kinase regulatory subunit alpha isoform X2 [K02649]
  Pik3r3 (107141811): phosphatidylinositol 3-kinase regulatory subunit gamma [K02649]
  Pik3r2 (107145061): phosphatidylinositol 3-kinase regulatory subunit beta [K02649]
  Prkca (107158309): protein kinase C alpha type [K02677; EC 2.7.11.13]
  Hras (107157108): GTPase HRas isoform X1 [K02833]
  Fzd9 (107147043): frizzled-9 [K02842]
  Fzd10 (107159092): frizzled-10 [K02842]
  107145533: small subunit ribosomal protein S6e [K02991]
  Rps6 (107156498): small subunit ribosomal protein S6e [K02991]
  Lrp6 (107152668): low-density lipoprotein receptor-related protein 6 isoform X1 [K03068]
  Lrp5 (107157026): low-density lipoprotein receptor-related protein 5 isoform X2 [K03068]
  Gsk3b (107136282): glycogen synthase kinase-3 beta isoform X1 [K03083; EC 2.7.11.26]
  Sos1 (107137015): son of sevenless homolog 1 [K03099]
  Sos2 (107143517): son of sevenless homolog 2 [K03099]
  Tnf (107143715): tumor necrosis factor [K03156]
  Tnfrsf1a (107154973): tumor necrosis factor receptor superfamily member 1A [K03158]
  Wnt1 (107148723): proto-oncogene Wnt-1 [K03209]
  107133594: translation initiation factor 4B [K03258]
  Eif4b (107148750): translation initiation factor 4B [K03258]
  107135711: translation initiation factor 4E [K03259]
  107138453: translation initiation factor 4E [K03259]
  Eif4e2 (107138797): translation initiation factor 4E [K03259]
  Eif4e (107141331): translation initiation factor 4E [K03259]
  Eif4e1b (107144628): translation initiation factor 4E [K03259]
  107147118: translation initiation factor 4E [K03259]
  Skp2 (107151118): S-phase kinase-associated protein 2 isoform X2 [K03875]
  Grb2 (107157785): growth factor receptor-bound protein 2 [K04364]
  Braf (107149118): serine/threonine-protein kinase B-raf isoform X7 [K04365; EC 2.7.11.1]
  Raf1 (107150090): RAF proto-oncogene serine/threonine-protein kinase isoform X2 [K04366; EC 2.7.11.1]
  Map2k1 (107138000): dual specificity mitogen-activated protein kinase kinase 1 isoform X1 [K04368; EC 2.7.12.2]
  Map2k2 (107157283): dual specificity mitogen-activated protein kinase kinase 2 [K04369; EC 2.7.12.2]
  Lamtor3 (107141343): ragulator complex protein LAMTOR3 [K04370]
  Mapk3 (107146562): mitogen-activated protein kinase 3 [K04371; EC 2.7.11.24]
  Mapk1 (107154676): mitogen-activated protein kinase 1 [K04371; EC 2.7.11.24]
  Rps6ka1 (107142087): ribosomal protein S6 kinase alpha-1 isoform X1 [K04373; EC 2.7.11.1]
  Rps6ka3 (107144267): ribosomal protein S6 kinase alpha-3 isoform X1 [K04373; EC 2.7.11.1]
  Rps6ka2 (107153160): ribosomal protein S6 kinase alpha-2 isoform X1 [K04373; EC 2.7.11.1]
  Rps6ka6 (107156088): ribosomal protein S6 kinase alpha-6 isoform X1 [K04373; EC 2.7.11.1]
  Akt3 (107140468): RAC-gamma serine/threonine-protein kinase isoform X2 [K04456; EC 2.7.11.1]
  Akt1 (107151082): RAC-alpha serine/threonine-protein kinase isoform X1 [K04456; EC 2.7.11.1]
  Akt2 (107151462): RAC-beta serine/threonine-protein kinase isoform X1 [K04456; EC 2.7.11.1]
  Chuk (107149793): inhibitor of nuclear factor kappa-B kinase subunit alpha isoform X1 [K04467; EC 2.7.11.10]
  107142324: transforming protein RhoA-like [K04513]
  Rhoa (107143485): transforming protein RhoA [K04513]
  107153326: transforming protein RhoA-like [K04513]
  Ins (107157066): insulin [K04526]
  Insr (107157473): insulin receptor isoform X1 [K04527; EC 2.7.10.1]
  Rps6kb1 (107150382): ribosomal protein S6 kinase beta-1 isoform X1 [K04688; EC 2.7.11.1]
  Rps6kb2 (107157003): ribosomal protein S6 kinase beta-2 isoform X1 [K04688; EC 2.7.11.1]
  Igf1r (107148359): insulin-like growth factor 1 receptor [K05087; EC 2.7.10.1]
  Igf1 (107139962): insulin-like growth factor I isoform X1 [K05459]
  Pdpk1 (107146703): 3-phosphoinositide-dependent protein kinase 1 [K06276; EC 2.7.11.1]
  Slc3a2 (107135939): 4F2 cell-surface antigen heavy chain [K06519]
  Prkaa2 (107141439): 5'-AMP-activated protein kinase catalytic subunit alpha-2 [K07198; EC 2.7.11.31]
  Prkaa1 (107146329): 5'-AMP-activated protein kinase catalytic subunit alpha-1 isoform X1 [K07198; EC 2.7.11.31]
  Mtor (107155502): serine/threonine-protein kinase mTOR [K07203; EC 2.7.11.1]
  Rptor (107157711): regulatory-associated protein of mTOR isoform X1 [K07204]
  107151960: eukaryotic translation initiation factor 4E-binding protein 1-like [K07205]
  Eif4ebp1 (107155339): eukaryotic translation initiation factor 4E-binding protein 1 [K07205]
  Tsc1 (107151973): hamartin [K07206]
  Tsc2 (107146721): tuberin isoform X1 [K07207]
  Rheb (107148921): GTP-binding protein Rheb isoform X2 [K07208]
  Ikbkb (107159633): inhibitor of nuclear factor kappa-B kinase subunit beta isoform X1 [K07209; EC 2.7.11.10]
  Stk11 (107157242): serine/threonine-protein kinase STK11 isoform X2 [K07298; EC 2.7.11.1]
  Kras (107152729): GTPase KRas isoform X1 [K07827]
  Nras (107156178): GTPase NRas [K07828]
  Mlst8 (107146712): target of rapamycin complex subunit LST8 isoform X1 [K08266]
  Rictor (107151157): rapamycin-insensitive companion of mTOR isoform X1 [K08267]
  Ulk2 (107160172): serine/threonine-protein kinase ULK2 isoform X1 [K08269; EC 2.7.11.1]
  Ddit4 (107154797): DNA-damage-inducible transcript 4 [K08270]
  Strada (107158330): STE20-related kinase adapter protein alpha isoform X1 [K08271]
  Cab39 (107138776): calcium-binding protein 39 [K08272]
  Cab39l (107141031): calcium-binding protein 39-like [K08272]
  Flcn (107157150): folliculin [K09594]
  Clip1 (107156402): CAP-Gly domain-containing linker protein 1 [K10421]
  Telo2 (107146745): telomere length regulation protein [K11137]
  Sgk1 (107155549): serine/threonine-protein kinase Sgk1 isoform X2 [K13302; EC 2.7.11.1]
  Slc7a5 (107150833): large neutral amino acids transporter small subunit 1 [K13780]
  Sec13 (107150075): protein SEC13 homolog isoform X1 [K14004]
  Seh1l (107159424): nucleoporin SEH1 [K14299]
  Slc38a9 (107151882): sodium-coupled neutral amino acid transporter 9 isoform X1 [K14995]
  Rnf152 (107139470): E3 ubiquitin-protein ligase RNF152 [K15705; EC 2.3.2.27]
  Lpin1 (107137492): phosphatidate phosphatase LPIN1 isoform X2 [K15728; EC 3.1.3.4]
  Lpin3 (107138969): phosphatidate phosphatase LPIN3 [K15728; EC 3.1.3.4]
  Lpin2 (107139612): phosphatidate phosphatase LPIN2 isoform X1 [K15728; EC 3.1.3.4]
  Irs1 (107138750): insulin receptor substrate 1 [K16172]
  Akt1s1 (107151227): proline-rich AKT1 substrate 1 isoform X1 [K16184]
  Rraga (107156502): Ras-related GTP-binding protein A/B [K16185]
  Rragb (107159983): Ras-related GTP-binding protein A/B [K16185]
  Rragc (107141928): Ras-related GTP-binding protein C/D [K16186]
  Rragd (107153786): Ras-related GTP-binding protein C/D [K16186]
  Stradb (107138611): STE20-related kinase adapter protein beta isoform X1 [K17532]
  Prkcb (107146552): protein kinase C beta type isoform X1 [K19662; EC 2.7.11.13]
  Prkcg (107158898): protein kinase C gamma type [K19663; EC 2.7.11.13]
  Grb10 (107146255): growth factor receptor-bound protein 10 isoform X3 [K20064]
  Sesn2 (107142056): sestrin 2 [K20394]
  Tbc1d7 (107149257): TBC1 domain family member 7 isoform X1 [K20396]
  Lamtor1 (107135555): ragulator complex protein LAMTOR1 [K20397]
  107140350: ragulator complex protein LAMTOR1 [K20397]
  125617883: ragulator complex protein LAMTOR1 [K20397]
  Lamtor2 (107156700): ragulator complex protein LAMTOR2 [K20398]
  Lamtor4 (107147104): ragulator complex protein LAMTOR4 [K20399]
  Fnip1 (107147996): folliculin-interacting protein 1 [K20400]
  Fnip2 (107141297): folliculin-interacting protein 2 [K20401]
  107154575: folliculin-interacting protein 2 [K20401]
  Deptor (107142888): DEP domain-containing mTOR-interacting protein [K20402]
  Tti1 (107138186): TELO2-interacting protein 1 [K20403]
  Depdc5 (107158390): GATOR complex protein DEPDC5 isoform X1 [K20404]
  Nprl2 (107143444): GATOR complex protein NPRL2 isoform X4 [K20405]
  Nprl3 (107146798): GATOR complex protein NPRL3 isoform X2 [K20406]
  Mios (107144467): GATOR complex protein MIOS isoform X1 [K20407]
  Wdr24 (107146770): GATOR complex protein WDR24 [K20408]
  Wdr59 (107150904): GATOR complex protein WDR59 isoform X1 [K20409]
  Mapkap1 (107152086): target of rapamycin complex 2 subunit MAPKAP1 isoform X1 [K20410]
  Prr5l (107135760): proline-rich protein 5-like isoform X2 [K20411]
  Prr5 (107155751): proline-rich protein 5 [K20411]
  Ulk1 (107159067): serine/threonine-protein kinase ULK1 isoform X1 [K21357; EC 2.7.11.1]
  Castor1 (107158494): cytosolic arginine sensor for mTORC1 subunit 1 [K23080]
  Castor2 (107146580): cytosolic arginine sensor for mTORC1 subunit 2 [K23081]
